Organism: Zea mays CML277
Source: MaizeGDB_E2P2_CML277 E2P2 pathway table (computationally predicted pathway/genome database)

Steps:
1. glycerone phosphate + NAD(P)H + H+ => sn-glycerol 3-phosphate + NAD(P)+ (EC 1.1.1.94)
   no enzyme is linked to this step in the database
2. an acyl-[acyl-carrier protein] + sn-glycerol 3-phosphate => a 2-lysophosphatidate + a soluble [acyl-carrier protein] (EC 2.3.1.15)
   enzyme: glycerol-3-phosphate 1-O-acyltransferase, encoded by Zm00024ab005520, Zm00024ab025210, Zm00024ab048930, Zm00024ab057180, Zm00024ab057190, Zm00024ab064340, Zm00024ab117530, Zm00024ab129560, Zm00024ab139330, Zm00024ab149970, Zm00024ab161920, Zm00024ab176160, Zm00024ab228240, Zm00024ab295040, Zm00024ab330070, Zm00024ab355040, Zm00024ab358880, Zm00024ab366740, Zm00024ab404600
3. a 2-lysophosphatidate + an acyl-[acyl-carrier protein] => a phosphatidate + a soluble [acyl-carrier protein] (EC 2.3.1.51)
   enzyme: 1-acylglycerol-3-phosphate O-acyltransferase, encoded by Zm00024ab104640, Zm00024ab116790, Zm00024ab153850, Zm00024ab168930, Zm00024ab224350, Zm00024ab297380
4. CTP + a phosphatidate + H+ => a CDP-diacylglycerol + diphosphate (EC 2.7.7.41)
   enzyme: phosphatidate cytidylyltransferase, encoded by Zm00024ab099570, Zm00024ab155170, Zm00024ab205070, Zm00024ab212170, Zm00024ab234380, Zm00024ab378660

Genes (31): Zm00024ab005520, Zm00024ab025210, Zm00024ab048930, Zm00024ab057180, Zm00024ab057190, Zm00024ab064340, Zm00024ab117530, Zm00024ab129560, Zm00024ab139330, Zm00024ab149970, Zm00024ab161920, Zm00024ab176160, Zm00024ab228240, Zm00024ab295040, Zm00024ab330070, Zm00024ab355040, Zm00024ab358880, Zm00024ab366740, Zm00024ab404600, Zm00024ab104640, Zm00024ab116790, Zm00024ab153850, Zm00024ab168930, Zm00024ab224350, Zm00024ab297380, Zm00024ab099570, Zm00024ab155170, Zm00024ab205070, Zm00024ab212170, Zm00024ab234380, Zm00024ab378660

Pathway name: CDP-diacylglycerol biosynthesis II

Identifier: PWY0-1319
Pathway class: CDP-diacylglycerol Biosynthesis
Part of: phosphatidylglycerol biosynthesis I (plastidic)
Linked pathways: glycerone phosphate -> glycolysis I (from glucose 6-phosphate); a CDP-diacylglycerol -> cardiolipin biosynthesis I -> phosphatidylserine and phosphatidylethanolamine biosynthesis I
Evidence in the reference record: experimental

Summary (from the reference record of this pathway):
This pathway occurs in the plastid. It supplies CDP-diacylglycerol for phosphatidylglycerol biosynthesis. Plastid envelop and thylakoid membranes are predominated by glycolipids. Phosphatidylglycerol is the the only phospholipid found in chloroplast thylakoids, and is critical for the structural and functional integrity of the thylakoid membranes. Note that this pathway is different from CDP-diacylglycerol biosynthesis I. For the two acyl transfer reactions, the acyl donors are acyl-ACP, not acyl-CoA. In this pathway, phosphatidylglycerol is assembled de novo from the newly synthesized fatty acids (acyl-ACPs) within the plastid. It is also referred as the prokaryotic pathway. In Arabidopsis, this pathway accounts for about 85% of phosphatidylglycerol in the plastid.
